# Amino sugar and nucleotide sugar metabolism - Acinetobacter piscicola
KEGG pathway apis00520
Organism: Acinetobacter piscicola (Prokaryotes > Bacteria > other Gammaproteobacteria > Acinetobacter)
Genes are placed on KEGG's reference pathway by orthology. The organism may not use every step.
Only part of this genome's gene assignments is listed here.
Class: Metabolism > Glycan biosynthesis and metabolism

UDP-MurNAc biosynthesis, Fru-6P => UDP-MurNAc (module M00995, complete in this genome)
Step 1: D-Fructose 6-phosphate => D-Glucosamine 6-phosphate. L-Glutamine + D-Fructose 6-phosphate <=> L-Glutamate + D-Glucosamine 6-phosphate (R00768, EC 2.6.1.16). Catalysed by glutamine---fructose-6-phosphate transaminase (isomerizing): glmS (ACDW34_00770).
Step 2: D-Glucosamine 6-phosphate <=> alpha-D-Glucosamine 1-phosphate. Reaction R02060.
Step 3: alpha-D-Glucosamine 1-phosphate => N-Acetyl-alpha-D-glucosamine 1-phosphate. Acetyl-CoA + alpha-D-Glucosamine 1-phosphate <=> CoA + N-Acetyl-alpha-D-glucosamine 1-phosphate (R05332, EC 2.3.1.157). Catalysed by bifunctional UDP-N-acetylglucosamine pyrophosphorylase / glucosamine-1-phosphate N-acetyltransferase: glmU (ACDW34_00775).
Step 4: N-Acetyl-alpha-D-glucosamine 1-phosphate => UDP-N-acetyl-alpha-D-glucosamine. UTP + N-Acetyl-alpha-D-glucosamine 1-phosphate <=> Diphosphate + UDP-N-acetyl-alpha-D-glucosamine (R00416, EC 2.7.7.23). Catalysed by bifunctional UDP-N-acetylglucosamine pyrophosphorylase / glucosamine-1-phosphate N-acetyltransferase: glmU.
Step 5: UDP-N-acetyl-alpha-D-glucosamine => UDP-N-acetyl-3-(1-carboxyvinyl)-D-glucosamine. Phosphoenolpyruvate + UDP-N-acetyl-alpha-D-glucosamine <=> UDP-N-acetyl-3-(1-carboxyvinyl)-D-glucosamine + Orthophosphate (R00660, EC 2.5.1.7). Catalysed by UDP-N-acetylglucosamine 1-carboxyvinyltransferase: murA (ACDW34_14105).
Step 6: UDP-N-acetyl-3-(1-carboxyvinyl)-D-glucosamine => UDP-N-acetylmuramate. Reaction R03191 or R03192.

Further reactions
- D-Glucose 1-phosphate <=> UDP-glucose. UTP + D-Glucose 1-phosphate <=> Diphosphate + UDP-glucose (R00289, EC 2.7.7.9). Catalysed by UTP--glucose-1-phosphate uridylyltransferase: galU (ACDW34_00515).
- Chitobiose => N-Acetyl-D-glucosamine. Chitobiose + H2O <=> 2 N-Acetyl-D-glucosamine (R00022, EC 3.2.1.52). Catalysed by beta-N-acetylhexosaminidase: nagZ (ACDW34_15105).
- alpha-D-Glucose 6-phosphate <=> beta-D-Fructose 6-phosphate (R02740, EC 5.3.1.9). Catalysed by glucose-6-phosphate isomerase: pgi (ACDW34_00525).
- alpha-D-Glucose 6-phosphate <=> D-Fructose 6-phosphate (R13199, EC 5.3.1.9). Catalysed by glucose-6-phosphate isomerase: pgi.

Modules complete in this genome
- UDP-GlcNAc biosynthesis, prokaryotes, Fru-6P => UDP-GlcNAc (M00909)
- UDP-MurNAc biosynthesis, Fru-6P => UDP-MurNAc (M00995)
